Organism: Tripterygium wilfordii
Source: MapMan bin assignment (PLAZA 5.0)

Genes assigned to this bin (1):
- TWI15G0468

MapMan bin: Amino acid metabolism > degradation > methionine > methionine gamma-lyase
Identifier: 4.2.9.1
Parent bin: Amino acid metabolism > degradation > methionine
